Transport, extracellular in Salegentibacter flavus DSM 17794
Subsystem of EMBL GEMs Salegentibacter flavus DSM 17794, a genome-scale metabolic model of Salegentibacter flavus DSM 17794. It holds 35 reactions and 26 genes.
The model file names no subsystems; reactions are grouped by the subsystem or pathway that their identifiers have in BiGG, VMH, KEGG or MetaCyc, so a group may be only a fragment of its pathway.

1. Acetoacetate transport via proton symport (ACACt2)
   Acetoacetate [extracellular space] + H+ [extracellular space] ⇌ Acetoacetate [cytosol] + H+ [cytosol]
   Genes: WP_093408633.1

2. Acetaldehyde reversible transport (ACALDt)
   Acetaldehyde [extracellular space] ⇌ Acetaldehyde [cytosol]
   Genes: none (spontaneous)

3. L alanine reversible transport via proton symport (ALAt2r)
   L-Alanine [extracellular space] + H+ [extracellular space] ⇌ L-Alanine [cytosol] + H+ [cytosol]
   Genes: WP_093405663.1

4. Alanine-Sodium symporter (ALAt4)
   L-Alanine [extracellular space] + Sodium [extracellular space] → L-Alanine [cytosol] + Sodium [cytosol]
   Genes: WP_093405635.1 or WP_093405663.1

5. L arganine reversible transport via proton symport (ARGt2r)
   L-Arginine [extracellular space] + H+ [extracellular space] → L-Arginine [cytosol] + H+ [cytosol]
   Genes: WP_093410931.1

6. ARGtiDF (ARGt5r)
   L-Arginine [extracellular space] ⇌ L-Arginine [cytosol]
   Genes: WP_093409787.1

7. Butyrate transport via proton symport, reversible (BUTt2r)
   Butyrate (n-C4:0) [extracellular space] + H+ [extracellular space] ⇌ Butyrate (n-C4:0) [cytosol] + H+ [cytosol]
   Genes: WP_093408633.1

8. Choline transport via proton symport (CHLt2)
   Choline [extracellular space] + H+ [extracellular space] ⇌ Choline [cytosol] + H+ [cytosol]
   Genes: WP_093410628.1

9. CO2 transporter via diffusion (CO2t)
   CO2 [extracellular space] ⇌ CO2 [cytosol]
   Genes: none (spontaneous)

10. Deoxyadenosine transport in via proton symport (DADNt2)
   Deoxyadenosine [extracellular space] + H+ [extracellular space] → Deoxyadenosine [cytosol] + H+ [cytosol]
   Genes: WP_093406730.1

11. Deoxycytidine transport in via proton symport (DCYTt2)
   Deoxycytidine [extracellular space] + H+ [extracellular space] → Deoxycytidine [cytosol] + H+ [cytosol]
   Genes: WP_093406730.1

12. Deoxyribose transport via ABC system (DRIBabc)
   ATP [cytosol] + H2O [cytosol] + Deoxyribose [extracellular space] → ADP [cytosol] + H+ [cytosol] + Phosphate [cytosol] + Deoxyribose [cytosol]

13. Deoxyuridine transport in via proton symport (DURIt2)
   Deoxyuridine [extracellular space] + H+ [extracellular space] → Deoxyuridine [cytosol] + H+ [cytosol]
   Genes: WP_093406730.1

14. Ethanolamine transport via diffusion  extracellular (ETHAt)
   Ethanolamine [extracellular space] ⇌ Ethanolamine [cytosol]

15. L-fucose transport via proton symport (FUCt)
   L-Fucose [extracellular space] + H+ [extracellular space] ⇌ L-Fucose [cytosol] + H+ [cytosol]
   Genes: WP_093408231.1

16. D-glucose transport in via proton symport (GLCt2)
   D-Glucose [extracellular space] + H+ [extracellular space] → D-Glucose [cytosol] + H+ [cytosol]
   Genes: WP_093407298.1

17. Glyceraldehyde facilitated diffusion (GLYALDt)
   D-Glyceraldehyde [extracellular space] ⇌ D-Glyceraldehyde [cytosol]

18. Glycolate transport via proton symport, reversible (GLYCLTt2r)
   Glycolate [extracellular space] + H+ [extracellular space] ⇌ Glycolate [cytosol] + H+ [cytosol]

19. Glycine reversible transport via proton symport (GLYt2r)
   Glycine [extracellular space] + H+ [extracellular space] ⇌ Glycine [cytosol] + H+ [cytosol]
   Genes: WP_093405663.1

20. H2O transport via diffusion (H2Ot)
   H2O [extracellular space] ⇌ H2O [cytosol]
   Genes: none (spontaneous)

21. H2St
   Hydrogen sulfide [extracellular space] ⇌ Hydrogen sulfide [cytosol]
   Genes: none (spontaneous)

22. Potassium reversible transport  via proton symport (Kt2r)
   H+ [extracellular space] + Potassium [extracellular space] → H+ [cytosol] + Potassium [cytosol]
   Genes: WP_093406557.1 or WP_093408670.1 or WP_093409993.1 or (WP_093408670.1 and WP_093408672.1)

23. Lactose transport via proton symport (LCTSt)
   H+ [extracellular space] + Lactose [extracellular space] ⇌ H+ [cytosol] + Lactose [cytosol]

24. LYStiDF (LYSt5r)
   L-Lysine [extracellular space] ⇌ L-Lysine [cytosol]
   Genes: WP_093409787.1

25. Sodium proton antiporter  HNA is 11 (NAt3_1)
   Sodium [cytosol] + H+ [extracellular space] → H+ [cytosol] + Sodium [extracellular space]
   Genes: WP_093404495.1 or WP_093404497.1 or WP_093404500.1 or WP_093404503.1 or WP_093404505.1 or WP_093404508.1 or WP_093404510.1 or WP_093405175.1 or WP_093410867.1 or WP_093411193.1

26. Ammonia reversible transport (NH4t)
   Ammonium [extracellular space] ⇌ Ammonium [cytosol]
   Genes: none (spontaneous)

27. NMN permease (NMNP)
   NMN [extracellular space] → NMN [cytosol]
   Genes: WP_093404315.1

28. O2 transport  diffusion (O2t)
   O2 [extracellular space] ⇌ O2 [cytosol]
   Genes: none (spontaneous)

29. Ornithine transport via diffusion (ORNt)
   Ornithine [extracellular space] ⇌ Ornithine [cytosol]
   Genes: WP_093409787.1

30. Phosphate reversible transport via symport (PIt2r)
   H+ [extracellular space] + Phosphate [extracellular space] ⇌ H+ [cytosol] + Phosphate [cytosol]
   Genes: WP_093407824.1

31. Pyridoxine transport via diffusion (PYDXNtr)
   Pyridoxine [extracellular space] ⇌ Pyridoxine [cytosol]

32. SO4t4 2 (SO4t4_2)
   2 Sodium [extracellular space] + Sulfate [extracellular space] → 2 Sodium [cytosol] + Sulfate [cytosol]
   Genes: WP_093409386.1

33. Succinate transport via proton symport (SUCCt2r)
   H+ [extracellular space] + Succinate [extracellular space] ⇌ H+ [cytosol] + Succinate [cytosol]

34. Uridine transport in via proton symport (URIt2)
   H+ [extracellular space] + Uridine [extracellular space] → H+ [cytosol] + Uridine [cytosol]
   Genes: WP_093406730.1

35. Xanthosine transport in via proton symport (XTSNt2)
   H+ [extracellular space] + Xanthosine [extracellular space] ⇌ H+ [cytosol] + Xanthosine [cytosol]